Organism: Zea mays Ms71
Source: MaizeGDB_E2P2_Ms71 E2P2 pathway table (computationally predicted pathway/genome database)
The source copy stores no step order; order and directions below are inferred from shared metabolites.

Steps:
1. L-tryptophan + 2-oxoglutarate <=> (indol-3-yl)pyruvate + L-glutamate (EC 2.6.1.27)
   enzyme: tryptophan transaminase, encoded by Zm00035ab125900, Zm00035ab126490, Zm00035ab141910, Zm00035ab153720, Zm00035ab292730, Zm00035ab294350, Zm00035ab349800, Zm00035ab350110
2. (indol-3-yl)pyruvate + NADPH + dioxygen + H+ => (indol-3-yl)acetate + CO2 + NADP+ + H2O (EC 1.14.13.168)
   enzyme: indole-3-pyruvate monooxygenase, encoded by Zm00035ab005080, Zm00035ab031450, Zm00035ab032260, Zm00035ab091900, Zm00035ab099310, Zm00035ab100440, Zm00035ab122920, Zm00035ab139910, Zm00035ab163620, Zm00035ab173890, Zm00035ab173900, Zm00035ab173910, Zm00035ab173920, Zm00035ab173930, Zm00035ab173940, Zm00035ab185330, Zm00035ab273750, Zm00035ab317680, Zm00035ab346070, Zm00035ab375620, Zm00035ab411050, Zm00035ab424600, Zm00035ab436050
3. (E)-indol-3-ylacetaldoxime => (indole-3-yl)acetonitrile + H2O (EC 4.8.1.3)
   enzyme: indoleacetaldoxime dehydratase, encoded by Zm00035ab352170
4. (indole-3-yl)acetonitrile + 2 H2O => (indol-3-yl)acetate + ammonium (EC 3.5.5.1)
   enzyme: nitrilase, encoded by Zm00035ab191250, Zm00035ab257410, Zm00035ab424770, Zm00035ab459550
5. (indol-3-yl)acetamide + H2O => (indol-3-yl)acetate + ammonium (EC 3.5.1.4)
   enzyme: amidase, encoded by Zm00035ab056090, Zm00035ab112400, Zm00035ab264700

Genes (39): Zm00035ab125900, Zm00035ab126490, Zm00035ab141910, Zm00035ab153720, Zm00035ab292730, Zm00035ab294350, Zm00035ab349800, Zm00035ab350110, Zm00035ab005080, Zm00035ab031450, Zm00035ab032260, Zm00035ab091900, Zm00035ab099310, Zm00035ab100440, Zm00035ab122920, Zm00035ab139910, Zm00035ab163620, Zm00035ab173890, Zm00035ab173900, Zm00035ab173910, Zm00035ab173920, Zm00035ab173930, Zm00035ab173940, Zm00035ab185330, Zm00035ab273750, Zm00035ab317680, Zm00035ab346070, Zm00035ab375620, Zm00035ab411050, Zm00035ab424600, Zm00035ab436050, Zm00035ab352170, Zm00035ab191250, Zm00035ab257410, Zm00035ab424770, Zm00035ab459550, Zm00035ab056090, Zm00035ab112400, Zm00035ab264700

This is the pathway indole-3-acetate biosynthesis II

Identifier: PWY-581
Synonyms: auxin biosynthesis; indole-3-acetic acid biosynthesis; IAA de novo synthesis; IAA biosynthesis II
Pathway class: Auxin Biosynthesis
Linked pathways: (1S,2R)-1-C-(indol-3-yl)glycerol 3-phosphate -> L-tryptophan biosynthesis
Evidence in the reference record: experimental
References: PMID 18394997, 18394996, 11209081, 11069706, 8234297

Summary (from the reference record of this pathway):
The phytohormone family of auxins regulates many plant biological processes including cell division, elongation, differentiation, root initiation, tropic responses, flowering, fruit ripening, and senescence [PMID 15749753]. Indole-3-acetic acid (IAA) is the most abundant natural plant auxin. Several tryptophan-dependent pathways have been proposed for the biosynthesis of IAA in plants over the years. While it is now believed that the main pathway consists of only two steps (see indole-3-acetate biosynthesis I), this diagram describes the various other proposals and observations. In addition, acumulation of IAA in Arabidopsis mutants which have tryptophan synthesis blocked at different steps suggests that IAA can be synthesized by a tryptophan independent route. Indole-3-glycerol phosphate is the branching point of the tryptophan independent route [PMID 8234297, 11069706]. IAA can be conjugated to a number of amino acids and other functional groups (see superpathway of indole-3-acetate conjugate biosynthesis). In some cases, these conjugates can be cleaved to release free IAA as well (see indole-3-acetate activation I and indole-3-acetate activation II). Some bacterial plant pathogens, such as Agrobacteria, which carry IAA biosynthesis enzymes on the Ti-plasmid, also produce IAA in a different pathway. One such pathway includes the connversion of tryptophan to indoleacetamide (IAM) and then to IAA through the activity of an IAM hydrolase (see indole-3-acetate biosynthesis III (bacteria) and indole-3-acetate biosynthesis IV (bacteria)). Although the full bacterial pathway is not present in plants, IAM and IAM hydrolase activity have been detected in Arabidopsis thaliana and a number of other plant species, including rice, wheat, and pea (see references in [PMID 17555521].
